Glycine, serine and threonine metabolism - Metamycoplasma arthritidis
KEGG pathway mat00260
Organism: Metamycoplasma arthritidis (Prokaryotes > Bacteria > Mycoplasmatota > Metamycoplasma)
Derived from the reference map by orthology, which does not show that the pathway is active here.
Class: Metabolism > Amino acid metabolism

Reactions
  Glycine <=> L-Serine. 5,10-Methylenetetrahydrofolate + Glycine + H2O <=> Tetrahydrofolate + L-Serine (R00945, EC 2.1.2.1). Catalysed by glycine hydroxymethyltransferase: glyA (MARTH_orf743).
  2-Phospho-D-glycerate <=> 3-Phospho-D-glycerate (R01518, EC 5.4.2.12). Catalysed by 2,3-bisphosphoglycerate-independent phosphoglycerate mutase: pgm (MARTH_orf597).
